# Arginine and proline metabolism - Parapusillimonas sp. JC17
KEGG pathway pajc00330
Organism: Parapusillimonas sp. JC17 (Prokaryotes > Bacteria > Betaproteobacteria > Parapusillimonas)
The steps and any description are KEGG's general ones. This genome's genes are matched to them by orthology.
Only part of this genome's gene assignments is listed here.
Class: Metabolism > Amino acid metabolism

## Proline degradation, proline => glutamate (module M00970, complete in this genome)
1. L-Proline => (S)-1-Pyrroline-5-carboxylate. L-Proline + Quinone <=> (S)-1-Pyrroline-5-carboxylate + Hydroquinone (R01253, EC 1.5.5.2). Catalysed by RHH-type transcriptional regulator, proline utilization regulon repressor / proline dehydrogenase / delta 1-pyrroline-5-carboxylate dehydrogenase: putA (ACSBPU_01845), putA (ACSBPU_19935).
2. (S)-1-Pyrroline-5-carboxylate <=> L-Glutamate 5-semialdehyde. L-Glutamate 5-semialdehyde <=> (S)-1-Pyrroline-5-carboxylate + H2O (R03314). Non-enzymatic.
3. L-Glutamate 5-semialdehyde => L-Glutamate. L-Glutamate 5-semialdehyde + NADP+ + H2O <=> L-Glutamate + NADPH + H+ (R13148, EC 1.2.1.88). Catalysed by RHH-type transcriptional regulator, proline utilization regulon repressor / proline dehydrogenase / delta 1-pyrroline-5-carboxylate dehydrogenase: putA.

## Further reactions
L-Glutamate => L-Glutamyl 5-phosphate. ATP + L-Glutamate <=> ADP + L-Glutamyl 5-phosphate (R00239, EC 2.7.2.11). Catalysed by glutamate 5-kinase: proB (ACSBPU_03720).
L-Glutamate 5-semialdehyde => L-Glutamate. L-Glutamate 5-semialdehyde + NAD+ + H2O <=> L-Glutamate + NADH + H+ (R00245, EC 1.2.1.88). Catalysed by RHH-type transcriptional regulator, proline utilization regulon repressor / proline dehydrogenase / delta 1-pyrroline-5-carboxylate dehydrogenase: putA.
(S)-1-Pyrroline-5-carboxylate => L-Glutamate. (S)-1-Pyrroline-5-carboxylate + NAD+ + 2 H2O <=> L-Glutamate + NADH + H+ (R00707, EC 1.2.1.88). Catalysed by RHH-type transcriptional regulator, proline utilization regulon repressor / proline dehydrogenase / delta 1-pyrroline-5-carboxylate dehydrogenase: putA.
L-4-Hydroxyglutamate semialdehyde => L-erythro-4-Hydroxyglutamate. L-erythro-4-Hydroxyglutamate + NADH + H+ <=> L-4-Hydroxyglutamate semialdehyde + NAD+ + H2O (R05051, EC 1.2.1.88). Catalysed by RHH-type transcriptional regulator, proline utilization regulon repressor / proline dehydrogenase / delta 1-pyrroline-5-carboxylate dehydrogenase: putA.
L-1-Pyrroline-3-hydroxy-5-carboxylate => L-erythro-4-Hydroxyglutamate. L-1-Pyrroline-3-hydroxy-5-carboxylate + NAD+ + 2 H2O <=> L-erythro-4-Hydroxyglutamate + NADH + H+ (R04444, EC 1.2.1.88). Catalysed by RHH-type transcriptional regulator, proline utilization regulon repressor / proline dehydrogenase / delta 1-pyrroline-5-carboxylate dehydrogenase: putA.
L-1-Pyrroline-3-hydroxy-5-carboxylate => L-erythro-4-Hydroxyglutamate. L-1-Pyrroline-3-hydroxy-5-carboxylate + NADP+ + 2 H2O <=> L-erythro-4-Hydroxyglutamate + NADPH + H+ (R04445, EC 1.2.1.88). Catalysed by RHH-type transcriptional regulator, proline utilization regulon repressor / proline dehydrogenase / delta 1-pyrroline-5-carboxylate dehydrogenase: putA.

## Modules complete in this genome
Proline degradation, proline => glutamate (M00970)
